MapMan bin: Photosynthesis > photophosphorylation > photosystem II > PS-II complex > reaction center complex > cytochrome b559 heterodimer
Species: Chondrus crispus
Database: MapMan bin assignment (Mercator4 X4, Ensembl Plants 39)
Identifier: 1.1.1.2.1.5
Parent bin: Photosynthesis > photophosphorylation > photosystem II > PS-II complex > reaction center complex
Child terms with annotated genes: Photosynthesis > photophosphorylation > photosystem II > PS-II complex > reaction center complex > cytochrome b559 heterodimer > alpha component PsbE (1); Photosynthesis > photophosphorylation > photosystem II > PS-II complex > reaction center complex > cytochrome b559 heterodimer > beta component PsbF (1)

Photosynthesis > photophosphorylation > photosystem II > PS-II complex > reaction center complex > cytochrome b559 heterodimer > alpha component PsbE (1):
psbE

Photosynthesis > photophosphorylation > photosystem II > PS-II complex > reaction center complex > cytochrome b559 heterodimer > beta component PsbF (1):
psbF
